# Teichoic acid biosynthesis - Halopseudomonas pelagia
KEGG pathway hpeg00552
Organism: Halopseudomonas pelagia (Prokaryotes > Bacteria > other Gammaproteobacteria > Halopseudomonas)
Projected from a reference pathway through KEGG orthologs, so not all of it need apply to this organism.
Class: Metabolism > Glycan biosynthesis and metabolism

[Reactions]
* di-trans,poly-cis-Undecaprenyl diphosphate => di-trans,poly-cis-Undecaprenyl phosphate. di-trans,poly-cis-Undecaprenyl diphosphate + H2O <=> di-trans,poly-cis-Undecaprenyl phosphate + Orthophosphate (R05627, EC 3.6.1.27). Catalysed by undecaprenyl-diphosphatase: EAO82_02665.
* UDP-N-acetyl-alpha-D-glucosamine => UDP-2-acetamido-4-dehydro-2,6-dideoxyglucose. UDP-N-acetyl-alpha-D-glucosamine <=> UDP-2-acetamido-4-dehydro-2,6-dideoxyglucose + H2O (R10266, EC 4.2.1.135). Catalysed by UDP-N-acetylglucosamine 4,6-dehydratase: EAO82_15670.
